Pathway: Cyanoamino acid metabolism - Solanum lycopersicum (tomato)
KEGG pathway sly00460
Organism: Solanum lycopersicum (tomato) (Eukaryotes > Plants > Eudicots > Nightshade family)
The steps and any description are KEGG's general ones. This genome's genes are matched to them by orthology.
Class: Metabolism > Metabolism of other amino acids

Reactions
  Formamide => Ammonia. Formamide + H2O <=> Formate + Ammonia (R00524, EC 3.5.1.49). Catalysed by formamidase: 101258424.
  Hydrogen cyanide + L-Cysteine => 3-Cyano-L-alanine. L-Cysteine + Hydrogen cyanide <=> Hydrogen sulfide + 3-Cyano-L-alanine (R03524, EC 4.4.1.9). Catalysed by L-3-cyanoalanine synthase/ cysteine synthase: 101253940, 101255033.
  3-Cyano-L-alanine => L-Aspartate. 3-Cyano-L-alanine + 2 H2O <=> L-Aspartate + Ammonia (R00486, EC 3.5.5.4). Catalysed by beta-cyano-L-alanine hydratase/nitrilase: 101266793.
  L-Asparagine => L-Aspartate. L-Asparagine + H2O <=> L-Aspartate + Ammonia (R00485, EC 3.5.1.1). Catalysed by L-asparaginase / beta-aspartyl-peptidase: 101261903, 101245157, 101262729.
  3-Cyano-L-alanine => L-Asparagine. L-Asparagine <=> 3-Cyano-L-alanine + H2O (R01267, EC 3.5.5.4, 4.2.1.65). Catalysed by beta-cyano-L-alanine hydratase/nitrilase: 101266793.
  3-Cyano-L-alanine => gamma-Glutamyl-beta-cyanoalanine. 3-Cyano-L-alanine + L-Glutamate <=> gamma-Glutamyl-beta-cyanoalanine + H2O (R03970, EC 2.3.2.2). Catalysed by gamma-glutamyltranspeptidase / glutathione hydrolase / leukotriene-C4 hydrolase: 101250409, 101263185.
  3-Aminopropiononitrile => gamma-Glutamyl-beta-aminopropiononitrile. 3-Aminopropiononitrile + L-Glutamate <=> gamma-Glutamyl-beta-aminopropiononitrile + H2O (R03971, EC 2.3.2.2). Catalysed by gamma-glutamyltranspeptidase / glutathione hydrolase / leukotriene-C4 hydrolase: 101250409, 101263185.
  Dhurrin => (S)-4-Hydroxymandelonitrile. Dhurrin + H2O <=> (S)-4-Hydroxymandelonitrile + beta-D-Glucose (R10035, EC 3.2.1.21). Catalysed by beta-glucosidase: 101255827, 101248047, 101251735, 101256510, 101262329, 101248330, 100191127, 101255017; beta-glucosidase: 101254239, 101256554, 101250040, 101247513, 101265834, 101266947, 101259510, 101263519, 101260057, 101266643; beta-glucosidase: 101257526, 104645804, 104645805, 101255272, 543698, 101245862, 101246223, 101248595.
  Glycine <=> L-Serine. 5,10-Methylenetetrahydrofolate + Glycine + H2O <=> Tetrahydrofolate + L-Serine (R00945, EC 2.1.2.1). Catalysed by glycine hydroxymethyltransferase: 101250548, 101254439, 101256090, 101264818, 101259725, 101267301, 101263138.
  Mandelonitrile => Hydrogen cyanide. Mandelonitrile <=> Hydrogen cyanide + Benzaldehyde (R01767, EC 4.1.2.10). Catalysed by (R)-mandelonitrile lyase: 101250204.
  Prunasin => Mandelonitrile. Prunasin + H2O <=> Mandelonitrile + D-Glucose (R02558, EC 3.2.1.21). Catalysed by beta-glucosidase: 101255827, 101248047, 101251735, 101256510, 101262329, 101248330, 100191127, 101255017; beta-glucosidase: 101254239, 101256554, 101250040, 101247513, 101265834, 101266947, 101259510, 101263519, 101260057, 101266643; beta-glucosidase: 101257526, 104645804, 104645805, 101255272, 543698, 101245862, 101246223, 101248595.
  Amygdalin => Prunasin. Prunasin + D-Glucose <=> Amygdalin + H2O (R02985, EC 3.2.1.21). Catalysed by beta-glucosidase: 101255827, 101248047, 101251735, 101256510, 101262329, 101248330, 100191127, 101255017; beta-glucosidase: 101254239, 101256554, 101250040, 101247513, 101265834, 101266947, 101259510, 101263519, 101260057, 101266643; beta-glucosidase: 101257526, 104645804, 104645805, 101255272, 543698, 101245862, 101246223, 101248595.
  Lotaustralin => (2R)-2-Hydroxy-2-methylbutanenitrile. Lotaustralin + H2O <=> (2R)-2-Hydroxy-2-methylbutanenitrile + beta-D-Glucose (R10039, EC 3.2.1.21). Catalysed by beta-glucosidase: 101255827, 101248047, 101251735, 101256510, 101262329, 101248330, 100191127, 101255017; beta-glucosidase: 101254239, 101256554, 101250040, 101247513, 101265834, 101266947, 101259510, 101263519, 101260057, 101266643; beta-glucosidase: 101257526, 104645804, 104645805, 101255272, 543698, 101245862, 101246223, 101248595.
  Linamarin => Acetone cyanohydrin. Linamarin + H2O <=> Acetone cyanohydrin + beta-D-Glucose (R10040, EC 3.2.1.21). Catalysed by beta-glucosidase: 101255827, 101248047, 101251735, 101256510, 101262329, 101248330, 100191127, 101255017; beta-glucosidase: 101254239, 101256554, 101250040, 101247513, 101265834, 101266947, 101259510, 101263519, 101260057, 101266643; beta-glucosidase: 101257526, 104645804, 104645805, 101255272, 543698, 101245862, 101246223, 101248595.
